H1-0: predicted functional interactions
Reactome functional interaction network. Organism: Homo sapiens.

H1-0 has a predicted functional interaction (classifier score) with BRD2 (0.89), CDK1 (0.91), EZH2 (0.91), H1-10 (0.92), H1-2 (0.96), H1-4 (0.95), H1-5 (0.95), H2AC12 (0.89), H2AC14 (0.89), H2AC21 (0.89), H2AC4 (0.89), H2AJ (0.89), H2AZ1 (0.89), H2BC21 (0.92), H2BC9 (0.92), H3C1 (0.89), H3C15 (0.89), H4C1 (0.89), MACROH2A1 (0.89), MACROH2A2 (0.89), NAP1L4 (0.89), SSRP1 (0.88).